Alanine and Aspartate Metabolism in Crocosphaera watsonii WH 8501
Subsystem of EMBL GEMs Crocosphaera watsonii WH 8501, a genome-scale metabolic model of Crocosphaera watsonii WH 8501. It holds 5 reactions and 9 genes.
The model file names no subsystems; reactions are grouped by the subsystem or pathway that their identifiers have in BiGG, VMH, KEGG or MetaCyc, so a group may be only a fragment of its pathway.

reaction | equation | compartment | EC | gene rule | PMID
Alanine racemase | L-Alanine <-> D-Alanine | cytosol | 5.1.1.1 | alr [WP_007305116_1] | -
Aspartate semialdehyde dehydrogenase  irreversible | 4-Phospho-L-aspartate + H+ + NADPH -> L-Aspartate 4-semialdehyde + NADP+ + Phosphate | cytosol | 1.2.1.11 | WH8501_RS13535 [WP_007306034_1] | -
L-asparaginase | L-Asparagine + H2O -> L-Aspartate + Ammonium | cytosol | 3.5.1.38 | WH8501_RS17370 [WP_007307211_1] | -
Asparagine synthase (glutamine-hydrolysing) | L-Aspartate + ATP + L-Glutamine + H2O -> AMP + L-Asparagine + L-Glutamate + H+ + Diphosphate | cytosol | 6.3.5.4 | asnB [WP_007306047_1] or WH8501_RS15655 [WP_007306079_1] | -
Aspartate transaminase | 2-Oxoglutarate + L-Aspartate <-> L-Glutamate + Oxaloacetate | cytosol | 2.6.1.1 | WH8501_RS03195 [WP_007303417_1] or WH8501_RS24630 [WP_007304245_1] or WH8501_RS23735 [WP_007307060_1] or WH8501_RS15565 [WP_007307224_1] | -

Genes: alr, WH8501_RS13535, WH8501_RS17370, asnB, WH8501_RS15655, WH8501_RS03195, WH8501_RS24630, WH8501_RS23735, WH8501_RS15565